Cell division > cell cycle organisation > cell cycle control > MuvB/DREAM regulatory complexes > component ALY
Physcomitrium patens, MapMan bin assignment (MapMan store resource 542)

Identifier: 13.2.1.9.1
Parent bin: Cell division > cell cycle organisation > cell cycle control > MuvB/DREAM regulatory complexes

Genes assigned to this bin (2):
- pp3c11_23240v3.1
- pp3c7_2390v3.1
